Organism: Anopheles aquasalis. Proteins placed by automatic annotation (unreviewed entries).

Other members. Genes: T1DHM6, T1E931, T1EAL9

Pathway: glycosylphosphatidylinositol-anchor biosynthesis (glycolipid biosynthesis) in Anopheles aquasalis.
